Organism: Alloactinosynnema L-07, genome GCF_900070365.1 (Actinomycetota); 8 of 12 orthologous groups of one pathway present.

- AtpA, FoF1-type ATP synthase, alpha subunit (COG0056; EC 7.1.2.2): BN1701_RS19365 (WP_054050856.1, 548 aa)
- AtpD, FoF1-type ATP synthase, beta subunit (COG0055; EC 7.1.2.2): BN1701_RS19355 (WP_054050853.1, 478 aa)
- AtpG, FoF1-type ATP synthase, gamma subunit (COG0224; EC 7.1.2.2): BN1701_RS19360 (WP_054050854.1, 309 aa)
- AtpH, FoF1-type ATP synthase, delta subunit (COG0712; EC 7.1.2.2): BN1701_RS19370 (WP_054050859.1, 274 aa)
- AtpC, FoF1-type ATP synthase, epsilon subunit (COG0355; EC 7.1.2.2): BN1701_RS19330 (WP_054050841.1, 121 aa)
- AtpB, FoF1-type ATP synthase, membrane subunit a (COG0356; EC 7.1.2.2): BN1701_RS19385 (WP_054050862.1, 259 aa)
- AtpF, FoF1-type ATP synthase, membrane subunit b or b' (COG0711; EC 7.1.2.2): BN1701_RS19375 (WP_054055975.1, 177 aa)
- AtpE, FoF1-type ATP synthase, membrane subunit c/Archaeal/vacuolar-type H+-ATPase, subunit K (COG0636; EC 7.1.2.2): BN1701_RS19380 (WP_054050861.1, 82 aa)
Not found in this genome: AtpI (COG3312), AtpZ (COG5336), Atp1 (COG5756), AtpR (COG5757)

Pathway or system: FoF1-type ATP synthase.
